One subsystem of EMBL GEMs Marinobacterium jannaschii DSM 6295, a genome-scale metabolic model of Marinobacterium jannaschii DSM 6295: 16 reactions and 10 genes.
The model file names no subsystems; reactions are grouped by the subsystem or pathway that their identifiers have in BiGG, VMH, KEGG or MetaCyc, so a group may be only a fragment of its pathway.

- L-Lysine + O2 → CO2 + H+ + H2O + 5-Aminopentanamide in the cytosol. Lysine oxygenase (EC 1.13.12.2), no gene assigned.
- H2O + 5-Aminopentanamide → 5-Aminopentanoate + Ammonia in the cytosol. APENTAMAH (EC 3.5.1.30), encoded by WP_027856224.1.
- 2-Oxoglutarate + 5-Aminopentanoate ⇌ L-Glutamate + 5-Oxopentanoate in the cytosol. 5-aminopentanoate:2-oxoglutarate aminotransferase (EC 2.6.1.48), no gene assigned.
- L-Glutamate + 2 Oxoadipate ⇌ 2-Oxoglutarate + L 2 Aminoadipate in the cytosol. 2 aminoadipate transaminase (EC 2.6.1.39), no gene assigned.
- H2O + NAD+ + 5-Oxopentanoate → 2 H+ + NADH + Glutarate in the cytosol. Glutarate-semialdehyde:NAD+ oxidoreductase (EC 1.2.1.20), encoded by WP_027856325.1 or WP_027856897.1 or WP_027859580.1 or WP_051560001.1.
- ATP + CoA + Glutarate → ADP + Phosphate + Glutaryl-CoA in the cytosol. Glutaryl-CoA synthetase (EC 6.2.1.6), encoded by WP_027857223.1.
- FAD + H+ + Glutaryl-CoA → Crotonoyl-CoA + CO2 + FADH2 in the cytosol. Glutaryl-CoA dehydrogenase (citosol) (EC 1.3.99.7), encoded by WP_027856952.1.
- L-Lysine ⇌ D-Lysine in the cytosol. Lysine racemase (EC 5.1.1.9), no gene assigned.
- Pyruvate + D-Lysine ⇌ D-Alanine + 6-Amino-2-oxohexanoate in the cytosol. D Lysinepyruvate aminotransferase, no gene assigned.
- 6-Amino-2-oxohexanoate ⇌ H2O + Delta1-Piperideine-2-carboxylate in the cytosol. PPD2CSPp spontaneous cyclization reaction, no gene assigned.
- H+ + NADPH + Delta1-Piperideine-2-carboxylate → NADP+ + L-Pipecolate in the cytosol. L PipecolateNADP 2 oxidoreductase (EC 1.5.1.21), encoded by WP_027855972.1.
- O2 + L-Pipecolate → H+ + Hydrogen peroxide + 2,3,4,5-Tetrahydropyridine-2-carboxylate in the cytosol. L Pipecolateoxygen 1 6 oxidoreductase (EC 1.5.3.7), no gene assigned.
- H+ + H2O + 2,3,4,5-Tetrahydropyridine-2-carboxylate ⇌ L 2 Aminoadipate 6 semialdehyde in the cytosol. AAPSAS (EC 1.2.1.31, 1.4.1.18), no gene assigned.
- H2O + NAD+ + L 2 Aminoadipate 6 semialdehyde → 2 H+ + NADH + L 2 Aminoadipate in the cytosol. L-aminoadipate-semialdehyde dehydrogenase (NADH) (EC 1.2.1.31), no gene assigned.
- H+ + 2 Oxoadipate + Lipoamide → CO2 + S-Glutaryldihydrolipoamide in the cytosol. 2 Oxoadipatelipoamde 2 oxidoreductase decarboxylating and acceptor succinylating (EC 1.2.4.2), encoded by WP_027857220.1.
- CoA + S-Glutaryldihydrolipoamide → Dihydrolipoamide + Glutaryl-CoA in the cytosol. Glutaryl CoAdihydrolipoamide S succinyltransferase (EC 2.3.1.61), encoded by WP_027857219.1.

Genes: WP_027855972.1, WP_027856224.1, WP_027857223.1, WP_027857219.1, WP_027856952.1, WP_027857220.1, WP_027856325.1, WP_027856897.1, WP_027859580.1, WP_051560001.1

Subsystem: Lysine metabolism